Purine nucleoside salvage in Mycolicibacterium flavescens

Class: Purine metabolism. Proteins placed by automatic annotation (unreviewed entries).

Member: purine-nucleoside phosphorylase (EC 2.4.2.1). Genes: BHQ18_16140 (A0A1E3RGY8)
  a purine 2'-deoxy-D-ribonucleoside + phosphate = a purine nucleobase + 2-deoxy-alpha-D-ribose 1-phosphate [RHEA:36431]
